A KEGG organism pathway
Organism: Corynebacterium sphenisci (Prokaryotes > Bacteria > Actinomycetota > Corynebacterium)
The steps and any description are KEGG's general ones. This genome's genes are matched to them by orthology.

## Reaction sequence 1 (genes listed for only part of it)
1) L-Glutamate => 4-Aminobutanoate. Reaction R00261. No gene is listed for this step.
2) 4-Aminobutanoate <=> Succinate semialdehyde. 4-Aminobutanoate + 2-Oxoglutarate <=> Succinate semialdehyde + L-Glutamate (R01648, EC 2.6.1.19). Catalysed by 4-aminobutyrate aminotransferase / (S)-3-amino-2-methylpropionate transaminase / 5-aminovalerate transaminase: CSPHI_11295.
3) Succinate semialdehyde => Succinate. Succinate semialdehyde + NAD+ + H2O <=> Succinate + NADH + H+ (R00713, EC 1.2.1.16). Catalysed by succinate-semialdehyde dehydrogenase / glutarate-semialdehyde dehydrogenase: CSPHI_02485, gabD2 (CSPHI_09040). Alternatively: Succinate semialdehyde + NADP+ + H2O <=> Succinate + NADPH + H+ (R00714, EC 1.2.1.16, 1.2.1.79). Catalysed by succinate-semialdehyde dehydrogenase / glutarate-semialdehyde dehydrogenase: CSPHI_02485, gabD2.

## Reaction sequence 2 (genes listed for only part of it)
1) Acetyl-CoA <=> Acetoacetyl-CoA. 2 Acetyl-CoA <=> CoA + Acetoacetyl-CoA (R00238, EC 2.3.1.9). Catalysed by acetyl-CoA C-acetyltransferase: CSPHI_02580, CSPHI_10190, CSPHI_11505.
2) Acetoacetyl-CoA + Acetyl-CoA => (S)-3-Hydroxy-3-methylglutaryl-CoA. (S)-3-Hydroxy-3-methylglutaryl-CoA + CoA <=> Acetyl-CoA + H2O + Acetoacetyl-CoA (R01978, EC 2.3.3.10). Catalysed by hydroxymethylglutaryl-CoA synthase: CSPHI_01960.
3) (S)-3-Hydroxy-3-methylglutaryl-CoA => Acetoacetate + Acetyl-CoA. Reaction R01360. No gene is listed for this step.
4) Acetoacetate <=> (R)-3-Hydroxybutanoate. (R)-3-Hydroxybutanoate + NAD+ <=> Acetoacetate + NADH + H+ (R01361, EC 1.1.1.30). Catalysed by 3-hydroxybutyrate dehydrogenase: CSPHI_00475.
5) From the product of step 3: Acetoacetate => Acetone. Reaction R01366. No gene is listed for this step.

## Further reactions
- Acetoacetate <=> Acetoacetyl-CoA. Succinyl-CoA + Acetoacetate <=> Succinate + Acetoacetyl-CoA (R00410, EC 2.8.3.5). Catalysed by 3-oxoacid CoA-transferase subunit A: CSPHI_02570; 3-oxoacid CoA-transferase subunit B: CSPHI_02575.
- Succinate <=> Fumarate. Quinone + Succinate <=> Hydroquinone + Fumarate (R02164, EC 1.3.5.1). Catalysed by succinate dehydrogenase flavoprotein subunit: sdhA (CSPHI_01020); succinate dehydrogenase iron-sulfur subunit: CSPHI_01025; succinate dehydrogenase cytochrome b subunit: CSPHI_01015.
- Pyruvate => (S)-2-Acetolactate. (S)-2-Acetolactate + CO2 <=> 2 Pyruvate (R00226, EC 2.2.1.6). Catalysed by acetolactate synthase I/II/III large subunit: CSPHI_04595, CSPHI_08105; acetolactate synthase I/III small subunit: CSPHI_04600.
- Crotonoyl-CoA <=> (S)-3-Hydroxybutanoyl-CoA. (S)-3-Hydroxybutanoyl-CoA <=> Crotonoyl-CoA + H2O (R03026, EC 4.2.1.17). Catalysed by enoyl-CoA hydratase: CSPHI_09915; 3-hydroxyacyl-CoA dehydrogenase / enoyl-CoA hydratase / 3-hydroxybutyryl-CoA epimerase: CSPHI_11510.
- (S)-3-Hydroxybutanoyl-CoA <=> Acetoacetyl-CoA. (S)-3-Hydroxybutanoyl-CoA + NAD+ <=> Acetoacetyl-CoA + NADH + H+ (R01975, EC 1.1.1.35). Catalysed by 3-hydroxyacyl-CoA dehydrogenase / enoyl-CoA hydratase / 3-hydroxybutyryl-CoA epimerase: CSPHI_11510.
- (S)-3-Hydroxybutanoyl-CoA <=> Acetoacetyl-CoA. (S)-3-Hydroxybutanoyl-CoA + NADP+ <=> Acetoacetyl-CoA + NADPH + H+ (R01976, EC 1.1.1.157). Catalysed by 3-hydroxybutyryl-CoA dehydrogenase: CSPHI_08725.
- (S)-3-Hydroxybutanoyl-CoA <=> (R)-3-Hydroxybutanoyl-CoA (R03276, EC 5.1.2.3). Catalysed by 3-hydroxyacyl-CoA dehydrogenase / enoyl-CoA hydratase / 3-hydroxybutyryl-CoA epimerase: CSPHI_11510.
- Succinyl-CoA <=> Succinate. Succinyl-CoA + Acetate <=> Acetyl-CoA + Succinate (R10343, EC 2.8.3.18). Catalysed by succinyl-CoA:acetate CoA-transferase: CSPHI_04630.

## Compounds on the reference map, across all species
Pyruvate; Acetyl-CoA; L-Glutamate; 2-Oxoglutarate; Succinate; Succinyl-CoA; Fumarate; Methanol; Butanoyl-CoA; Acetoacetate; Acetone; Succinate semialdehyde; Butanoic acid; Acetoacetyl-CoA; 4-Aminobutanoate; (S)-3-Hydroxy-3-methylglutaryl-CoA; (R)-Malate; Diacetyl; (R)-Acetoin; Crotonoyl-CoA; 4-Hydroxybutanoic acid; (R)-3-Hydroxybutanoate; (S)-3-Hydroxybutanoyl-CoA; Maleic acid; Butanal; (S)-Acetoin; Propan-2-ol; Vinylacetyl-CoA; Glutaconyl-1-CoA; Butanoylphosphate; 2-Hydroxyglutarate; (R,R)-Butane-2,3-diol; (S,S)-Butane-2,3-diol; 2-Hydroxyglutaryl-CoA; (R)-3-Hydroxybutanoyl-CoA; (R)-3-((R)-3-Hydroxybutanoyloxy)butanoate; (S)-2-Acetolactate; 1-Butanol; Poly-beta-hydroxybutyrate; 3-Butynoate; 3-Butyn-1-al; 3-Butyn-1-ol; 4-Hydroxybutyryl-CoA; Methyl acetate; meso-2,3-Butanediol; Propane; Butane

The pathway described above: Butanoate metabolism - Corynebacterium sphenisci
KEGG pathway csph00650
Class: Metabolism > Carbohydrate metabolism

## Related pathways
- Glycolysis / Gluconeogenesis; Citrate cycle (TCA cycle); Alanine, aspartate and glutamate metabolism; Arginine and proline metabolism; Pyruvate metabolism; Vitamin B6 metabolism
